A KEGG organism pathway
Organism: Granulicella mallensis (Prokaryotes > Bacteria > Acidobacteriota > Granulicella)
The steps and any description are KEGG's general ones. This genome's genes are matched to them by orthology.

## Interactions and regulation (reference wiring, genes placed by orthology)
- Key: -> activation, -| inhibition, => induced expression, =| repressed expression, --- binding, -+- dissociation, ..> indirect effect, -/- lost interaction, ... state change.
- Orthophosphate is linked to AciX8_0543 [phoR] (relation type not given)
- AciX8_0543 [phoR] -> AciX8_1731 [phoB1] (phosphorylation)
- Orthophosphate is linked to AciX8_1311 [senX3] (relation type not given)
- AciX8_4099 [cpxA] -> AciX8_3961 [cpxR]/AciX8_4098 [cpxR] (phosphorylation)
- AciX8_3961 [cpxR]/AciX8_4098 [cpxR] => AciX8_0484 [degP]/AciX8_1315 [degP]
- Copper is linked to AciX8_3592 [cusS]/AciX8_4032 [cusS] (relation type not given)
- AciX8_3592 [cusS]/AciX8_4032 [cusS] -> AciX8_3591 [cusR] (phosphorylation)
- AciX8_3591 [cusR] => AciX8_4387 [cusC]; AciX8_4388 [cusB]; AciX8_4389 [cusA]
- Potassium cation -> AciX8_0323 [kdpD] group (AciX8_0323 [kdpD], AciX8_0324 [kdpD], AciX8_1119 [kdpD], AciX8_3984 [kdpD])
- AciX8_0323 [kdpD] group -> AciX8_1120 [kdpE]/AciX8_3967 [kdpE]/AciX8_3985 [kdpE] (phosphorylation)
- AciX8_1120 [kdpE]/AciX8_3967 [kdpE]/AciX8_3985 [kdpE] => AciX8_0329 [kdpA]; AciX8_0330 [kdpB]/AciX8_3969 [kdpB]; AciX8_0331 [kdpC]

## Genes
- AciX8_0543: multi-sensor signal transduction histidine kinase [K07636; EC 2.7.13.3]
- AciX8_1731: two component transcriptional regulator, winged helix family [K07658]
- AciX8_1311: integral membrane sensor signal transduction histidine kinase [K07768; EC 2.7.13.3]
- AciX8_0547: phosphate ABC transporter, periplasmic phosphate-binding protein [K02040]
- AciX8_4099: integral membrane sensor signal transduction histidine kinase [K07640; EC 2.7.13.3]
- AciX8_3961: response regulator receiver protein [K07662]
- AciX8_4098: two component transcriptional regulator, winged helix family [K07662]
- AciX8_0484: PDZ/DHR/GLGF domain protein [K04771; EC 3.4.21.107]
- AciX8_1315: peptidase S1 and S6 chymotrypsin/Hap [K04771; EC 3.4.21.107]
- AciX8_0393: efflux transporter, RND family, MFP subunit [K07799]
- AciX8_4101: efflux transporter, RND family, MFP subunit [K07799]
- AciX8_0392: acriflavin resistance protein [K07788]
- AciX8_4102: acriflavin resistance protein [K07788]
- AciX8_0391: acriflavin resistance protein [K07789]
- AciX8_4103: acriflavin resistance protein [K07789]
- AciX8_3592: integral membrane sensor signal transduction histidine kinase [K07644; EC 2.7.13.3]
- AciX8_4032: integral membrane sensor signal transduction histidine kinase [K07644; EC 2.7.13.3]
- AciX8_3591: two component transcriptional regulator, winged helix family [K07665]
- AciX8_4387: outer membrane efflux protein [K07796]
- AciX8_4388: efflux transporter, RND family, MFP subunit [K07798]
- AciX8_4389: heavy metal efflux pump, CzcA family [K07787]
- AciX8_0323: integral membrane sensor signal transduction histidine kinase [K07646; EC 2.7.13.3]
- AciX8_0324: Osmosensitive K channel His kinase sensor [K07646; EC 2.7.13.3]
- AciX8_1119: integral membrane sensor signal transduction histidine kinase [K07646; EC 2.7.13.3]
- AciX8_3984: integral membrane sensor signal transduction histidine kinase [K07646; EC 2.7.13.3]
- AciX8_1120: two component transcriptional regulator, winged helix family [K07667]
- AciX8_3967: two component transcriptional regulator, winged helix family [K07667]
- AciX8_3985: two component transcriptional regulator, winged helix family [K07667]
- AciX8_0329: potassium-transporting ATPase, [K01546]
- AciX8_0330: K+-transporting ATPase, [K01547; EC 7.2.2.6]
- AciX8_3969: K+-transporting ATPase, [K01547; EC 7.2.2.6]
- AciX8_0331: potassium-transporting ATPase, [K01548]

## Compounds on the reference map, across all species
Oxygen; Orthophosphate; L-Glutamate; D-Glucose; Manganese; Oxaloacetate; Zinc cation; Succinate; L-Aspartate; L-Glutamine; Copper; Nitrite; D-Glucose 6-phosphate; Fumarate; (S)-Malate; Citrate; Acetoacetate; CO; Potassium cation; Nitrate; Hydrogen; Nickel; Magnesium cation; Ubiquinone; Nitric oxide; L-Noradrenaline; Nitrogen; L-Adrenaline; Menaquinone; L-Fucose; Trimethylamine N-oxide; Bacitracin; Tetrathionate; (3R)-3-Hydroxydodecanoyl-[acyl-carrier protein]; 2-Demethylmenaquinone; Fe-enterobactin; Vancomycin; Lead; Polymyxin B; N-(3-(S)-Hydroxybutyryl)homoserine lactone; 3-Hydroxy-palmitic acid methyl ester; Ramoplanin A2; Colistin sulfate; Fe3+; AI-2; 3',5'-Cyclic diGMP; CAI-1; 12-Methyltetradecanoic acid; cis-11-Methyl-2-dodecenoic acid; AIP-1; CSP; AIP-2; AIP-3; AIP-4; AgrD1 peptide

This pathway is Two-component system - Granulicella mallensis.
KEGG pathway gma02020
Class: Environmental Information Processing > Signal transduction

Two-component signal transduction systems enable bacteria to sense, respond, and adapt to changes in their environment or in their intracellular state. Each two-component system consists of a sensor protein-histidine kinase (HK) and a response regulator (RR). In the prototypical two-component pathway, the sensor HK phosphorylates its own conserved His residue in response to a signal(s) in the environment. Subsequently, the phosphoryl group of HK is transferred onto a specific Asp residue on the RR. The activated RR can then effect changes in cellular physiology, often by regulating gene expression. Two-component pathways thus often enable cells to sense and respond to stimuli by inducing changes in transcription.

## Related pathways
- Oxidative phosphorylation; Peptidoglycan biosynthesis; Nitrogen metabolism; Bacterial chemotaxis; Flagellar assembly; Bacterial secretion system
